Carbohydrate-active enzymes of one genome, by CAZy family (locus or protein name [GenBank protein]).
Glycoside Hydrolases (GH) in 45 proteins; GlycosylTransferases (GT) in 40 proteins; Carbohydrate Esterases (CE) in 5 proteins; Carbohydrate-Binding Modules (CBM) in 10 proteins

GH1
  B6N50_05460 [ARE49793.1]
  B6N50_04515 [ARE46391.1]
  B6N50_23410 [ARE49739.1]
GH2
  B6N50_11300 [ARE47599.1]
  B6N50_03545 [ARE46214.1]
  B6N50_17925 (LacZ) [ARE48774.1]
GH3
  B6N50_08425 [ARE47098.1]
  B6N50_13960 [ARE48059.1]
GH4
  B6N50_21330 [ARE49374.1]
  B6N50_10660 [ARE47481.1]
  B6N50_00105 [ARE45583.1]
GH8
  B6N50_01505 [ARE45840.1]
GH13
  B6N50_20675 [ARE49251.1]
  B6N50_01735 [ARE45881.1]
  B6N50_12905 [ARE47878.1]
  B6N50_09610 [ARE47291.1]
GH23
  B6N50_04190 [ARE46332.1]
  B6N50_13595 (EmtA) [ARE47998.1]
  B6N50_06240 [ARE46690.1]
  B6N50_20090 [ARE49148.1]
GH23+CBM50+CBM50
  B6N50_18905 [ARE48932.1]
GH24
  B6N50_11670 [ARE47666.1]
GH25
  B6N50_08580 [ARE47127.1]
GH31
  B6N50_22675 [ARE49610.1]
  B6N50_00275 [ARE45611.1]
GH37
  B6N50_13575 (TreA) [ARE47994.1]
  B6N50_01430 (TreF) [ARE45828.1]
GH38
  B6N50_15965 [ARE48422.1]
GH43+CBM91
  B6N50_18380 [ARE48850.1]
GH63
  B6N50_03525 [ARE46210.1]
GH65
  B6N50_12870 [ARE47871.1]
GH73
  B6N50_14090 [ARE48085.1]
GH77
  B6N50_00750 [ARE45697.1]
GH102
  B6N50_04995 [ARE46474.1]
GH103
  B6N50_05535 [ARE46577.1]
GH127
  B6N50_01810 [ARE45896.1]
GH186
  B6N50_14250 (MdoG) [ARE49871.1]
  B6N50_12490 (MdoD) [ARE47804.1]
GHnc
  B6N50_01730 [ARE45880.1]
  B6N50_14010 [ARE48069.1]
GT2
  B6N50_08790 [ARE47166.1]
  B6N50_14385 [ARE48137.1]
  B6N50_08920 [ARE47192.1]
  B6N50_14245 [ARE48116.1]
  B6N50_00435 [ARE45641.1]
  B6N50_08810 [ARE47170.1]
  B6N50_07730 [ARE46969.1]
  B6N50_00470 [ARE45648.1]
  B6N50_17840 [ARE48759.1]
GT4
  B6N50_08865 [ARE47181.1]
  B6N50_00405 [ARE45635.1]
  B6N50_08835 [ARE47175.1]
  B6N50_08930 [ARE47194.1]
GT5
  B6N50_00810 [ARE45709.1]
GT8
  B6N50_00430 [ARE45640.1]
  B6N50_00420 [ARE45638.1]
  B6N50_00415 [ARE45637.1]
GT9
  B6N50_00400 [ARE45634.1]
  B6N50_00445 [ARE45643.1]
  B6N50_00450 [ARE45644.1]
GT19
  B6N50_19055 [ARE48955.1]
GT20
  B6N50_09775 [ARE47319.1]
GT26
  B6N50_23095 [ARE49683.1]
GT28
  B6N50_19575 [ARE49053.1]
GT30
  B6N50_00395 [ARE45633.1]
GT35
  B6N50_00755 [ARE45698.1]
  B6N50_00805 [ARE45708.1]
GT51
  B6N50_19230 [ARE48989.1]
  B6N50_02865 [ARE46091.1]
  B6N50_06440 [ARE46729.1]
  B6N50_00630 [ARE45677.1]
GT56
  B6N50_23105 [ARE49685.1]
GT83
  B6N50_07715 [ARE46966.1]
GT119
  B6N50_19580 [ARE49054.1]
  B6N50_16460 [ARE48505.1]
GT120
  B6N50_23100 [ARE49684.1]
GT121
  B6N50_00440 [ARE45642.1]
GT122
  B6N50_08915 [ARE47191.1]
GTnc
  B6N50_08800 [ARE47168.1]
  B6N50_08910 [ARE47190.1]
CE4+GH153
  B6N50_14380 (PgaB) [ARE48136.1]
CE8
  B6N50_15745 [ARE48386.1]
CE9
  B6N50_16260 [ARE48473.1]
  B6N50_03240 [ARE46159.1]
CE11
  B6N50_19545 [ARE49047.1]
CBM5+CBM5+CBM5+CBM5+CBM5+GH18
  B6N50_02180 [ARE45966.1]
CBM34+GH13
  B6N50_17630 [ARE48721.1]
CBM48+GH13
  B6N50_00820 [ARE45711.1]
  B6N50_00825 [ARE45712.1]
CBM50
  B6N50_05320 (NlpD) [ARE46539.1]
  B6N50_09975 [ARE47356.1]
  B6N50_04705 [ARE46428.1]
  B6N50_05735 [ARE46609.1]

The entry described above is Escherichia coli C.